AGORA2 Brachyspira aalborgi PC4226IV: Propanoate metabolism
Organism: Brachyspira aalborgi PC4226IV
3 reactions and 4 genes.

1. Acetoacetyl Coenzyme A:Acetate Coa-Transferase (AACOAT), EC 6.2.1.16
   Acetoacetate + ATP + CoA -> Acetoacetyl-CoA + AMP + Diphosphate  (cytosol)
   Genes: (Brachyspira_aalborgi_PC4226IV__.RAST.CDS.863 or Brachyspira_aalborgi_PC4226IV__.RAST.CDS.2) and unknown gene

2. Phosphate acetyltransferase (PTA2), EC 2.3.1.8
   phosphate + Propanoyl-CoA -> CoA + Propanoyl phosphate  (cytosol)
   Genes: Brachyspira_aalborgi_PC4226IV__.RAST.CDS.1332

3. Propionate kinase (PPAKr), EC 2.7.2.1
   ADP + Propanoyl phosphate <-> ATP + Propionate  (cytosol)
   Genes: Brachyspira_aalborgi_PC4226IV__.RAST.CDS.1907